# Cysteine and methionine metabolism - Panulirus ornatus (ornate spiny lobster)
KEGG pathway porn00270
Organism: Panulirus ornatus (ornate spiny lobster) (Eukaryotes > Animals > other Arthropods > Crustaceans)
Genes are placed on KEGG's reference pathway by orthology. The organism may not use every step.
Only part of this genome's gene assignments is listed here.
Class: Metabolism > Amino acid metabolism

[Methionine salvage pathway (module M00034, complete in this genome)]
(1) L-Methionine => S-Adenosyl-L-methionine. Orthophosphate + Diphosphate + S-Adenosyl-L-methionine <=> ATP + L-Methionine + H2O (R00177, EC 2.5.1.6). Catalysed by S-adenosylmethionine synthetase: Sam-S (139748328), 139749839.
(2) S-Adenosyl-L-methionine => S-Adenosylmethioninamine. S-Adenosyl-L-methionine + H+ <=> S-Adenosylmethioninamine + CO2 (R00178, EC 4.1.1.50). Catalysed by S-adenosylmethionine decarboxylase: SamDC (139757055).
(3) S-Adenosylmethioninamine => 5'-Methylthioadenosine. S-Adenosylmethioninamine + Putrescine <=> 5'-Methylthioadenosine + Spermidine (R01920, EC 2.5.1.16). Catalysed by spermidine synthase: SpdS (139748299).
(4) 5'-Methylthioadenosine => 5-Methylthio-D-ribose. Reaction R01401.
(5) 5-Methylthio-D-ribose => S-Methyl-5-thio-D-ribose 1-phosphate. Reaction R04143.
  Alternative to steps 4-5: 5'-Methylthioadenosine => S-Methyl-5-thio-D-ribose 1-phosphate. 5'-Methylthioadenosine + Orthophosphate <=> Adenine + S-Methyl-5-thio-D-ribose 1-phosphate (R01402, EC 2.4.2.28). Catalysed by 5'-methylthioadenosine phosphorylase: Mtap (139756611).
(6) S-Methyl-5-thio-D-ribose 1-phosphate <=> S-Methyl-5-thio-D-ribulose 1-phosphate (R04420, EC 5.3.1.23). Catalysed by methylthioribose-1-phosphate isomerase: 139750339.
(7) S-Methyl-5-thio-D-ribulose 1-phosphate => 2,3-Diketo-5-methylthiopentyl-1-phosphate. S-Methyl-5-thio-D-ribulose 1-phosphate <=> 2,3-Diketo-5-methylthiopentyl-1-phosphate + H2O (R07392, EC 4.2.1.109). Catalysed by methylthioribulose-1-phosphate dehydratase: 139753200.
(8) 2,3-Diketo-5-methylthiopentyl-1-phosphate => 2-Hydroxy-3-keto-5-methylthiopentenyl-1-phosphate. Reaction R07393.
(9) 2-Hydroxy-3-keto-5-methylthiopentenyl-1-phosphate => 1,2-Dihydroxy-5-(methylthio)pent-1-en-3-one. Reaction R07394.
  Alternative to steps 8-9: 2,3-Diketo-5-methylthiopentyl-1-phosphate => 1,2-Dihydroxy-5-(methylthio)pent-1-en-3-one. 2,3-Diketo-5-methylthiopentyl-1-phosphate + H2O <=> 1,2-Dihydroxy-5-(methylthio)pent-1-en-3-one + Orthophosphate (R07395, EC 3.1.3.77). Catalysed by enolase-phosphatase E1: Enoph (139747555).
(10) 1,2-Dihydroxy-5-(methylthio)pent-1-en-3-one => 4-Methylthio-2-oxobutanoic acid. 1,2-Dihydroxy-5-(methylthio)pent-1-en-3-one + Oxygen <=> 4-Methylthio-2-oxobutanoic acid + Formate (R07364, EC 1.13.11.54). Catalysed by 1,2-dihydroxy-3-keto-5-methylthiopentene dioxygenase: 139765597.
(11) 4-Methylthio-2-oxobutanoic acid => L-Methionine. 4-Methylthio-2-oxobutanoic acid + L-Glutamate <=> L-Methionine + 2-Oxoglutarate (R07396, EC 2.6.1.5). Catalysed by tyrosine aminotransferase: 139755549.

[Methionine degradation (module M00035, complete in this genome)]
(1) L-Methionine => S-Adenosyl-L-methionine. Reaction R00177 (Sam-S, 139749839), as in step 1 of module M00034.
(2) S-Adenosyl-L-methionine => S-Adenosyl-L-homocysteine. S-Adenosyl-L-methionine + DNA cytosine <=> S-Adenosyl-L-homocysteine + 5-Methylcytosine in DNA (R04858, EC 2.1.1.37). Catalysed by DNA (cytosine-5)-methyltransferase 1: 139756333.
(3) S-Adenosyl-L-homocysteine => L-Homocysteine. S-Adenosyl-L-homocysteine + H2O <=> Adenosine + L-Homocysteine (R00192, EC 3.13.2.1). Catalysed by adenosylhomocysteinase: Ahcy (139756991), 139757250.
(4) L-Serine + L-Homocysteine => L-Cystathionine. L-Serine + L-Homocysteine <=> L-Cystathionine + H2O (R01290, EC 4.2.1.22). Catalysed by cystathionine beta-synthase: Cbs (139760097).

[Further reactions]
  L-Cystathionine => L-Homocysteine. L-Cystathionine + H2O <=> L-Homocysteine + Ammonia + Pyruvate (R01286, EC 4.4.1.13). Catalysed by kynurenine---oxoglutarate transaminase / cysteine-S-conjugate beta-lyase / glutamine---phenylpyruvate transaminase: Kyat (139747952).
  L-Homocysteine => L-Methionine. 5-Methyltetrahydrofolate + L-Homocysteine <=> Tetrahydrofolate + L-Methionine (R00946, EC 2.1.1.13). Catalysed by 5-methyltetrahydrofolate--homocysteine methyltransferase: 139747542.
  L-Cystathionine <=> L-Cysteine. L-Cystathionine + H2O <=> L-Cysteine + Ammonia + 2-Oxobutanoate (R01001, EC 4.4.1.1). Catalysed by cystathionine gamma-lyase: 139762482.
  S-Adenosyl-L-methionine => S-Adenosyl-L-homocysteine. S-Adenosyl-L-methionine + Glycine <=> S-Adenosyl-L-homocysteine + Sarcosine (R00367, EC 2.1.1.20). Catalysed by glycine N-methyltransferase: Gnmt (139761862).
  1,2-Dihydroxy-5-(methylthio)pent-1-en-3-one => 3-(Methylthio)propanoate. 1,2-Dihydroxy-5-(methylthio)pent-1-en-3-one + Oxygen <=> 3-(Methylthio)propanoate + Formate + CO (R07363, EC 1.13.11.53). Catalysed by 1,2-dihydroxy-3-keto-5-methylthiopentene dioxygenase: 139765597.
  L-Homocysteine => L-Methionine. S-Methyl-L-methionine + L-Homocysteine <=> 2 L-Methionine (R11063, EC 2.1.1.10). Catalysed by homocysteine S-methyltransferase: 139754533.
  2-Oxobutanoate <=> (S)-2-Aminobutanoate. (S)-2-Aminobutanoate + 2-Oxoglutarate <=> 2-Oxobutanoate + L-Glutamate (R10991, EC 2.6.1.42). Catalysed by branched-chain amino acid aminotransferase: Bcat (139751198).
  (S)-2-Aminobutanoate => gamma-L-Glutamyl-L-2-aminobutyrate. ATP + L-Glutamate + (S)-2-Aminobutanoate <=> ADP + Orthophosphate + gamma-L-Glutamyl-L-2-aminobutyrate (R10993, EC 6.3.2.2). Catalysed by glutamate---cysteine ligase catalytic subunit: Gclc (139756259); glutamate---cysteine ligase regulatory subunit: Gclm (139757528).
  gamma-L-Glutamyl-L-2-aminobutyrate => Ophthalmate. ATP + gamma-L-Glutamyl-L-2-aminobutyrate + Glycine <=> ADP + Orthophosphate + Ophthalmate (R10994, EC 6.3.2.3). Catalysed by glutathione synthase: 139757435.
  2-Oxobutanoate <=> (S)-2-Aminobutanoate. L-Alanine + 2-Oxobutanoate <=> Pyruvate + (S)-2-Aminobutanoate (R10992, EC 2.6.1.44). Catalysed by alanine-glyoxylate transaminase / (R)-3-amino-2-methylpropionate-pyruvate transaminase: 139749115.
  L-Cysteine <=> Pyruvate. L-Cysteine + H2O <=> Hydrogen sulfide + Pyruvate + Ammonia (R00782, EC 4.4.1.1, 4.4.1.13). Catalysed by kynurenine---oxoglutarate transaminase / cysteine-S-conjugate beta-lyase / glutamine---phenylpyruvate transaminase: Kyat; cystathionine gamma-lyase: 139762482.
  L-Cysteine => 3-Sulfino-L-alanine. L-Cysteine + Oxygen <=> 3-Sulfino-L-alanine (R00893, EC 1.13.11.20). Catalysed by cysteine dioxygenase: 139767226.
  3-Sulfino-L-alanine => 3-Sulfinylpyruvate. 3-Sulfino-L-alanine + 2-Oxoglutarate <=> 3-Sulfinylpyruvate + L-Glutamate (R02619, EC 2.6.1.1). Catalysed by aspartate aminotransferase, cytoplasmic: Got1 (139747085); aspartate aminotransferase, mitochondrial: Got2 (139759117).
  L-Cysteine <=> Mercaptopyruvate. L-Cysteine + 2-Oxoglutarate <=> Mercaptopyruvate + L-Glutamate (R00895, EC 2.6.1.3). Catalysed by cysteine transaminase: Cisd2 (139750233).
  Mercaptopyruvate => 3-Mercaptolactate. 3-Mercaptolactate + NAD+ <=> Mercaptopyruvate + NADH + H+ (R03104, EC 1.1.1.27). Catalysed by L-lactate dehydrogenase: Ldh (139754182).
  L-Cysteine <=> Mercaptopyruvate. L-Cysteine + 2-Oxoglutarate <=> Mercaptopyruvate + Glutamate (R00896, EC 2.6.1.1). Catalysed by aspartate aminotransferase, cytoplasmic: Got1; aspartate aminotransferase, mitochondrial: Got2.
  L-Cysteate <=> 3-Sulfopyruvate. L-Cysteate + 2-Oxoglutarate <=> 3-Sulfopyruvate + L-Glutamate (R02433, EC 2.6.1.1). Catalysed by aspartate aminotransferase, cytoplasmic: Got1; aspartate aminotransferase, mitochondrial: Got2.
  L-Cystine => Thiocysteine. L-Cystine + H2O <=> Pyruvate + Ammonia + Thiocysteine (R02408, EC 4.4.1.1, 4.4.1.13). Catalysed by kynurenine---oxoglutarate transaminase / cysteine-S-conjugate beta-lyase / glutamine---phenylpyruvate transaminase: Kyat; cystathionine gamma-lyase: 139762482.
  O-Phospho-L-serine <=> 3-Phosphonooxypyruvate. O-Phospho-L-serine + 2-Oxoglutarate <=> 3-Phosphonooxypyruvate + L-Glutamate (R04173, EC 2.6.1.52). Catalysed by phosphoserine aminotransferase: 139761878.
  3-Phosphonooxypyruvate <=> 3-Phospho-D-glycerate. 3-Phospho-D-glycerate + NAD+ <=> 3-Phosphonooxypyruvate + NADH + H+ (R01513, EC 1.1.1.95). Catalysed by D-3-phosphoglycerate dehydrogenase / 2-oxoglutarate reductase: 139752846.
  (2R)-3-Sulfolactate <=> 3-Sulfopyruvate. (2R)-3-Sulfolactate + NAD+ <=> 3-Sulfopyruvate + NADH + H+ (R07136, EC 1.1.1.37). Catalysed by malate dehydrogenase: Mdh1 (139749722); malate dehydrogenase: Mdh2 (139761396).

[Modules complete in this genome]
  Methionine degradation (M00035)
  Methionine salvage pathway (M00034)
  Cysteine biosynthesis, homocysteine + serine => cysteine (M00338)
